Neuroactive ligand signaling - Strigops habroptila (Kakapo)
KEGG pathway shab04082
Organism: Strigops habroptila (Kakapo) (Eukaryotes > Animals > Birds > Psittaciformes)
The steps and any description are KEGG's general ones. This genome's genes are matched to them by orthology.
Class: Environmental Information Processing > Signaling molecules and interaction

Interactions and regulation (reference wiring, genes placed by orthology)
* L-Glutamate is linked to GRM1/GRM5, GRM2 group (GRM2, GRM3, GRM4, GRM7, GRM8, 115603000 [GRM6]), GRIN3A group (GRIN3A, GRIN3B, GRIN1, GRIN2A, GRIN2B, GRIN2C, 115602916 [GRIN2D]), GRIA1 group (GRIA1, GRIA2, GRIA3, GRIA4), GRIK1 group (GRIK1, GRIK2, GRIK3, GRIK4) and SLC1A1 group (SLC1A1, SLC1A2, SLC1A3, SLC1A6, SLC1A7, 115618140 [SLC1A7]) (relation type not given).
* GRM1/GRM5 activates 115619152 [GNAQ]/115619403 [GNAQ] and GNAS.
* 115619152 [GNAQ]/115619403 [GNAQ] activates PLCB2/PLCB4/PLCB1.
* PLCB2/PLCB4/PLCB1 is linked to PRKCA/PRKCB/PRKCG via Diacylglycerol.
* GNAS activates ADCY1 group (ADCY1, ADCY2, ADCY3, ADCY5, ADCY6, ADCY7, ADCY8, ADCY9).
* ADCY1 group is linked to PRKACB/115603010 [PKA] via 3',5'-Cyclic AMP.
* GRM2 group activates GNB5 group (GNB5, GNAI3, GNAI2, GNAO1, GNB1, GNB3, GNG4, GNG5, GNG7, GNGT2, GNG13, GNG2, GNG12, GNB4, 115605163 [GNAI], 115618940 [GNAO], 115601331 [GNG10], 115610614 [GNG11]).
* GNB5 group inhibits ADCY2 group (ADCY1, ADCY2, ADCY3, ADCY5, ADCY6, ADCY7, ADCY8, ADCY9, GABRR3, GABRR2, 115601567 [GABRR], 115609481 [GABRR]).
* Calcium cation/Sodium cation is linked to GRIN3A group (relation type not given).
* Sodium cation is linked to GRIA1 group (relation type not given).
* L-Adrenaline/L-Noradrenaline is linked to ADRA1D/ADRA1B/ADRA1A, ADRB1/ADRB2, ADRA2A group (ADRA2A, ADRA2B, ADRA2C, 115616074 [ADRA2C]) and SLC6A2 (relation type not given).
* ADRA1D/ADRA1B/ADRA1A activates 115618049 [GNA11]/115619152 [GNAQ]/115619403 [GNAQ].
* 115618049 [GNA11]/115619152 [GNAQ]/115619403 [GNAQ] activates PLCB2/PLCB4/PLCB1.
* ADRA2A group activates GNB5 group.
* GNB5 group inhibits ADCY1 group.
* ADRB1/ADRB2 activates GNAS.
* L-Adrenaline/L-Noradrenaline is linked to SLC18A2/SLC18A1 (relation type not given).
* Sodium cation/Calcium cation is linked to GRIK1 group (relation type not given).
* L-Glutamate is linked to SLC17A7/SLC17A8/SLC17A6 (relation type not given).
* Histamine is linked to HRH1, HRH2/115610670 [HRH2] and HRH3 group (HRH3, 115601276 [HRH3], 115603719 [HRH3], 115616829 [HRH3]) (relation type not given).
* HRH3 group activates GNB5 group.
* HRH2/115610670 [HRH2] activates GNAS.
* HRH1 activates 115618049 [GNA11]/115619152 [GNAQ]/115619403 [GNAQ].
* Histamine is linked to SLC18A2/SLC18A1 (relation type not given).
* 4-Aminobutanoate is linked to GABBR1/GABBR2, GABRR3 group (GABRR3, GABRR2, GABRA5, GABRA2, GABRA4, GABRA1, GABRA6, GABRB3, GABRB1, GABRB2, GABRD, GABRG3, GABRG1, GABRG2, GABRP, 115601567 [GABRR], 115609481 [GABRR], 115612917 [GABRA], 115612980 [GABRE], 115608329 [GABRP], 115612892 [GABRQ]) and SLC6A1 group (SLC6A1, SLC6A11, SLC6A12, 115605320 [SLC6A1], 115604837 [SLC6A13]) (relation type not given).
* GABBR1/GABBR2 activates GNB5 group.
* Glycine is linked to GLRA1/GLRB/GLRA3 and SLC6A5/SLC6A9 (relation type not given).
* Cl- is linked to GLRA1/GLRB/GLRA3 (relation type not given).
* 4-Aminobutanoate is linked to SLC32A1/115609709 [SLC32A] (relation type not given).
* ATP/ADP/UTP is linked to P2RY1 group (P2RY1, P2RY2, P2RY4, P2RY6, 115605687 [P2RY1], 115615377 [P2RY1]) (relation type not given).
* P2RY1 group activates 115618049 [GNA11]/115619152 [GNAQ]/115619403 [GNAQ].
* Acetylcholine is linked to CHRM5, CHRM2/CHRM4 and CHRNA3 group (CHRNA3, CHRNA4, CHRNA7, CHRNB2, CHRNB4, CHRNA6, 115601205 [CHRNA7]) (relation type not given).
* CHRM2/CHRM4 activates GNB5 group.
* CHRM5 activates 115618049 [GNA11]/115619152 [GNAQ]/115619403 [GNAQ].
* Glycine is linked to SLC32A1/115609709 [SLC32A] (relation type not given).
* ADP/UDP-glucose is linked to P2RY13/P2RY12/P2RY14 (relation type not given).
* P2RY13/P2RY12/P2RY14 activates GNB5 group.
* ATP is linked to P2RX1 group (P2RX1, P2RX3, P2RX4, P2RX5, P2RX6) (relation type not given).
* ATP is linked to ADORA1/115602459 [ADORA3]/115602462 [ADORA3] (relation type not given).
* ADORA1/115602459 [ADORA3]/115602462 [ADORA3] activates GNAS.
* Adenosine is linked to ADORA2A/ADORA2B (relation type not given).
* ADORA2A/ADORA2B activates GNB5 group.
* Sodium cation/Calcium cation is linked to P2RX1 group (relation type not given).
* Sodium cation/Calcium cation is linked to CHRNA3 group (relation type not given).
* CHAT is linked to SLC18A3 via Acetylcholine.
* POMC activates MC3R/MC4R.
* MC3R/MC4R activates GNAS.
* ATP is linked to SLC17A9 (relation type not given).
* Dopamine is linked to DRD1, DRD5/115608943 [DRD5]/115618469 [DRD5] and DRD2/DRD3/DRD4 (relation type not given).
* DRD1 activates 115619152 [GNAQ]/115619403 [GNAQ].
* DRD2/DRD3/DRD4 activates GNB5 group.
* GNB5 group inhibits ADCY5.
* DRD5/115608943 [DRD5]/115618469 [DRD5] activates GNAL/GNAS.
* GNAL/GNAS activates ADCY5.
* ADCY5 is linked to PRKACB/115603010 [PKA] via 3',5'-Cyclic AMP.
* Dopamine is linked to SLC18A2/SLC18A1 (relation type not given).
* AGRP inhibits MC3R/MC4R.
* POMC activates OGFRL1 group (OGFRL1, OGFR, OPRD1, OPRK1, OPRL1, OPRM1).
* OGFRL1 group activates GNB5 group.
* PDYN activates OGFRL1 group.
* PENK activates OGFRL1 group.
* PNOC activates OGFRL1 group.
* TAC1 activates TACR1.
* TACR1 activates 115618049 [GNA11]/115619152 [GNAQ]/115619403 [GNAQ].
* Serotonin is linked to HTR2A/HTR2B/HTR2C, HTR4 group (HTR4, HTR6, HTR7, 115610433 [HTR7]), HTR1A group (HTR1A, HTR1F, HTR1B, HTR1E, HTR1D, HTR5A, 115608509 [HTR5]) and SLC6A4/115614461 [SLC6A4] (relation type not given).
* HTR1A group activates GNB5 group.
* HTR4 group activates GNAS.
* HTR2A/HTR2B/HTR2C activates 115618049 [GNA11]/115619152 [GNAQ]/115619403 [GNAQ].
* TAC1 activates TACR2.
* TACR2 activates 115618049 [GNA11]/115619152 [GNAQ]/115619403 [GNAQ].
* TACR3 activates 115618049 [GNA11]/115619152 [GNAQ]/115619403 [GNAQ].
* Serotonin is linked to SLC18A2/SLC18A1 (relation type not given).

Genes
* CHAT (115608904): choline O-acetyltransferase [K00623; EC 2.3.1.6]
* PRKCA (115616723): protein kinase C alpha type [K02677; EC 2.7.11.13]
* CHRM2 (115605392): muscarinic acetylcholine receptor M2 [K04130]
* CHRM4 (115606877): muscarinic acetylcholine receptor M4 [K04132]
* CHRM5 (115606166): muscarinic acetylcholine receptor M5 [K04133]
* ADRA1A (115618529): alpha-1A adrenergic receptor [K04135]
* ADRA1B (115615974): alpha-1B adrenergic receptor [K04136]
* ADRA1D (115610744): alpha-1D adrenergic receptor [K04137]
* ADRA2A (115608941): alpha-2A adrenergic receptor [K04138]
* ADRA2B (115618441): alpha-2B adrenergic receptor [K04139]
* ADRA2C (115610796): alpha-2C adrenergic receptor [K04140]
* 115616074: alpha-2Db adrenergic receptor-like [K04140]
* ADRB1 (115607979): beta-1 adrenergic receptor [K04141]
* ADRB2 (115616013): beta-2 adrenergic receptor [K04142]
* DRD1 (115616083): D(1A) dopamine receptor [K04144]
* DRD2 (115616396): D(2) dopamine receptor isoform X1 [K04145]
* DRD3 (115601555): D(3) dopamine receptor [K04146]
* DRD4 (115607020): D(4) dopamine receptor [K04147]
* HRH1 (115614326): histamine H1 receptor [K04149]
* 115610670: octopamine receptor-like [K04150]
* HRH2 (115615565): histamine H2 receptor [K04150]
* 115601276: histamine H3 receptor-like [K04151]
* 115603719: LOW QUALITY PROTEIN: histamine H3 receptor-like [K04151]
* HRH3 (115615069): histamine H3 receptor isoform X1 [K04151]
* 115616829: histamine H3 receptor-like [K04151]
* HTR1A (115601146): 5-hydroxytryptamine receptor 1A [K04153]
* HTR1F (115601541): 5-hydroxytryptamine receptor 1F [K04153]
* HTR1B (115609740): 5-hydroxytryptamine receptor 1B [K04153]
* HTR1E (115609892): 5-hydroxytryptamine receptor 1E [K04153]
* HTR1D (115615943): 5-hydroxytryptamine receptor 1D [K04153]
* HTR2A (115604368): 5-hydroxytryptamine receptor 2A [K04157]
* HTR2B (115611110): 5-hydroxytryptamine receptor 2B isoform X1 [K04157]
* HTR2C (115613236): 5-hydroxytryptamine receptor 2C isoform X1 [K04157]
* HTR4 (115615617): 5-hydroxytryptamine receptor 4 isoform X1 [K04160]
* 115608509: 5-hydroxytryptamine receptor 5A-like isoform X1 [K04161]
* HTR5A (115609962): 5-hydroxytryptamine receptor 5A [K04161]
* HTR6 (115617292): 5-hydroxytryptamine receptor 6 [K04162]
* HTR7 (115608587): 5-hydroxytryptamine receptor 7 [K04163]
* 115610433: 5-hydroxytryptamine receptor 7-like [K04163]
* MC3R (115615241): melanocortin receptor 3 [K04201]
* MC4R (115608233): melanocortin receptor 4 [K04202]
* OPRD1 (115615754): delta-type opioid receptor [K04213]
* OPRK1 (115616986): kappa-type opioid receptor [K04214]
* OPRM1 (115613850): mu-type opioid receptor [K04215]
* OPRL1 (115615323): nociceptin receptor [K04216]
* TACR1 (115618466): substance-P receptor [K04222]
* TACR2 (115608336): substance-K receptor [K04223]
* TACR3 (115610450): neuromedin-K receptor [K04224]
* ADORA1 (115602304): adenosine receptor A1 [K04265]
* ADORA2A (115614566): adenosine receptor A2a [K04266]
* ADORA2B (115601990): adenosine receptor A2b [K04267]
* 115602459: LOW QUALITY PROTEIN: adenosine receptor A3-like [K04268]
* 115602462: adenosine receptor A3-like [K04268]
* P2RY2 (115603684): P2Y purinoceptor 2 [K04269]
* 115605687: P2Y purinoceptor 1-like [K04270]
* P2RY1 (115611673): P2Y purinoceptor 1 [K04270]
* 115615377: P2Y purinoceptor 1-like [K04270]
* P2RY4 (115612774): P2Y purinoceptor 4 [K04271]
* P2RY6 (115603685): P2Y purinoceptor 6 [K04272]
* P2RY12 (115611722): P2Y purinoceptor 12 [K04298]
* P2RY14 (115611723): P2Y purinoceptor 14 [K04299]
* 115603010: cAMP-dependent protein kinase catalytic subunit alpha-like isoform X1 [K04345; EC 2.7.11.11]
* PRKACB (115612311): cAMP-dependent protein kinase catalytic subunit beta isoform X1 [K04345; EC 2.7.11.11]
* GNG12 (115611343): guanine nucleotide-binding protein G(I)/G(S)/G(O) subunit gamma-12 [K04347]
* 115618940: guanine nucleotide-binding protein G(o) subunit alpha isoform X1 [K04534]
* GNAO1 (115619628): guanine nucleotide-binding protein G(o) subunit alpha isoform X1 [K04534]
* GNB1 (115617553): guanine nucleotide-binding protein G(I)/G(S)/G(T) subunit beta-1 [K04536]
* GNB4 (115611167): guanine nucleotide-binding protein subunit beta-4 isoform X1 [K04538]
* GNB5 (115613361): guanine nucleotide-binding protein subunit beta-5 [K04539]
* GNG4 (115613816): guanine nucleotide-binding protein G(I)/G(S)/G(O) subunit gamma-4 [K04541]
* GNG5 (115611453): guanine nucleotide-binding protein G(I)/G(S)/G(O) subunit gamma-5 [K04542]
* GNG7 (115618152): guanine nucleotide-binding protein G(I)/G(S)/G(O) subunit gamma-7 [K04543]
* 115601331: guanine nucleotide-binding protein G(I)/G(S)/G(O) subunit gamma-10 [K04545]
* 115610614: guanine nucleotide-binding protein G(I)/G(S)/G(O) subunit gamma-11 [K04546]
* GNG13 (115607705): guanine nucleotide-binding protein G(I)/G(S)/G(O) subunit gamma-13 [K04547]
* GNGT2 (115617813): guanine nucleotide-binding protein G(I)/G(S)/G(O) subunit gamma-T2 [K04549]
* GRM1 (115613817): metabotropic glutamate receptor 1 isoform X1 [K04603]
* GRM5 (115603930): metabotropic glutamate receptor 5 isoform X1 [K04604]
* GRM2 (115614150): metabotropic glutamate receptor 2 [K04605]
* GRM3 (115605470): metabotropic glutamate receptor 3 [K04606]
* GRM4 (115602408): metabotropic glutamate receptor 4 [K04607]
* 115603000: metabotropic glutamate receptor 6-like [K04608]
* GRM7 (115614578): metabotropic glutamate receptor 7 isoform X1 [K04609]
* GRM8 (115605598): metabotropic glutamate receptor 8 isoform X1 [K04610]
* GABBR1 (115603446): gamma-aminobutyric acid type B receptor subunit 1 [K04615]
* GABBR2 (115617450): gamma-aminobutyric acid type B receptor subunit 2 isoform X1 [K04615]
* GNAI3 (115602188): guanine nucleotide-binding protein G(i) subunit alpha [K04630]
* 115605163: guanine nucleotide-binding protein G(i) subunit alpha-1 [K04630]
* GNAI2 (115614141): guanine nucleotide-binding protein G(i) subunit alpha-2 [K04630]
* GNAS (115615081): guanine nucleotide-binding protein G(s) subunit alpha [K04632]
* GNAL (115610350): guanine nucleotide-binding protein G(olf) subunit alpha [K04633]
* 115619152: LOW QUALITY PROTEIN: guanine nucleotide-binding protein G(q) subunit alpha-like [K04634]
* 115619403: guanine nucleotide-binding protein G(q) subunit alpha isoform X1 [K04634]
* 115618049: guanine nucleotide-binding protein subunit alpha-11 [K04635]
* CHRNA3 (115612480): neuronal acetylcholine receptor subunit alpha-3 isoform X1 [K04805]
* CHRNA4 (115615351): neuronal acetylcholine receptor subunit alpha-4 isoform X1 [K04806]
* CHRNA6 (115619884): neuronal acetylcholine receptor subunit alpha-6 [K04808]
* 115601205: neuronal acetylcholine receptor subunit alpha-7-like isoform X1 [K04809]
* CHRNA7 (115612863): CHRNA7-FAM7A fusion protein isoform X1 [K04809]
* CHRNB2 (115602572): neuronal acetylcholine receptor subunit beta-2 [K04813]
* CHRNB4 (115612481): neuronal acetylcholine receptor subunit beta-4 [K04815]
* 115605320: sodium- and chloride-dependent GABA transporter 1-like [K05034]
* SLC6A1 (115614328): sodium- and chloride-dependent GABA transporter 1 [K05034]
* SLC6A2 (115601100): sodium-dependent noradrenaline transporter [K05035]
* SLC6A4 (115601914): sodium-dependent serotonin transporter [K05037]
* 115614461: sodium-dependent serotonin transporter-like [K05037]
* SLC6A5 (115607355): sodium- and chloride-dependent glycine transporter 2 isoform X1 [K05038]
* SLC6A9 (115611894): sodium- and chloride-dependent glycine transporter 1 isoform X1 [K05038]
* SLC6A11 (115614327): sodium- and chloride-dependent GABA transporter 3 [K05044]
* SLC6A12 (115605476): sodium- and chloride-dependent betaine transporter [K05045]
* 115604837: sodium- and chloride-dependent GABA transporter 2 isoform X1 [K05046]
* GABRA5 (115603791): gamma-aminobutyric acid receptor subunit alpha-5 [K05175]
* GABRA2 (115610490): gamma-aminobutyric acid receptor subunit alpha-2 [K05175]
* GABRA4 (115610680): gamma-aminobutyric acid receptor subunit alpha-4 isoform X1 [K05175]
* 115612917: gamma-aminobutyric acid receptor subunit alpha-3-like isoform X1 [K05175]
* GABRA1 (115615803): gamma-aminobutyric acid receptor subunit alpha-1 isoform X1 [K05175]
* GABRA6 (115616061): gamma-aminobutyric acid receptor subunit alpha-6 isoform X1 [K05175]
* GABRB3 (115603794): gamma-aminobutyric acid receptor subunit beta-3 isoform X1 [K05181]
* GABRB1 (115610681): LOW QUALITY PROTEIN: gamma-aminobutyric acid receptor subunit beta-1 [K05181]
* GABRB2 (115615897): gamma-aminobutyric acid receptor subunit beta-2 isoform X1 [K05181]
* GABRD (115617549): gamma-aminobutyric acid receptor subunit delta isoform X1 [K05184]
* 115612980: gamma-aminobutyric acid receptor subunit gamma-4 [K05185]
* GABRG3 (115603792): gamma-aminobutyric acid receptor subunit gamma-3 isoform X1 [K05186]
* GABRG1 (115610488): gamma-aminobutyric acid receptor subunit gamma-1 isoform X1 [K05186]
* GABRG2 (115615802): gamma-aminobutyric acid receptor subunit gamma-2 isoform X1 [K05186]
* 115608329: gamma-aminobutyric acid receptor subunit pi-like [K05189]
* GABRP (115616006): gamma-aminobutyric acid receptor subunit pi isoform X1 [K05189]
* 115601567: gamma-aminobutyric acid receptor subunit rho-3-like isoform X1 [K05190]
* GABRR3 (115601706): gamma-aminobutyric acid receptor subunit rho-3 [K05190]
* GABRR2 (115609479): gamma-aminobutyric acid receptor subunit rho-2 [K05190]
* 115609481: gamma-aminobutyric acid receptor subunit rho-1 [K05190]
* 115612892: gamma-aminobutyric acid receptor subunit beta-4 isoform X1 [K05192]
* GLRA1 (115616026): glycine receptor subunit alpha-1 [K05193]
* GLRA3 (115610903): glycine receptor subunit alpha-3 isoform X1 [K05195]
* GLRB (115610260): glycine receptor subunit beta [K05196]
* GRIA1 (115615764): glutamate receptor 1 isoform X1 [K05197]
* GRIA2 (115610259): glutamate receptor 2 isoform X1 [K05198]
* GRIA3 (115612635): glutamate receptor 3 isoform X1 [K05199]
* GRIA4 (115603733): glutamate receptor 4 isoform X1 [K05200]
* GRIK1 (115604528): glutamate receptor ionotropic, kainate 1 isoform X1 [K05201]
* GRIK2 (115609588): glutamate receptor ionotropic, kainate 2 isoform X1 [K05202]
* GRIK3 (115615918): glutamate receptor ionotropic, kainate 3 [K05203]
* GRIK4 (115616282): glutamate receptor ionotropic, kainate 4 isoform X1 [K05204]
* GRIN1 (115616955): glutamate receptor ionotropic, NMDA 1 isoform X1 [K05208]
* GRIN2A (115607226): glutamate receptor ionotropic, NMDA 2A isoform X1 [K05209]
* GRIN2B (115605203): glutamate receptor ionotropic, NMDA 2B [K05210]
* GRIN2C (115616650): glutamate receptor ionotropic, NMDA 2C [K05211]
* 115602916: glutamate receptor ionotropic, NMDA 2D-like [K05212]
* GRIN3A (115600958): glutamate receptor ionotropic, NMDA 3A [K05213]
* GRIN3B (115618021): glutamate receptor ionotropic, NMDA 3B [K05214]
* P2RX1 (115602082): P2X purinoceptor 1 [K05215]
* P2RX3 (115607113): P2X purinoceptor 3 [K05217]
* P2RX4 (115614312): P2X purinoceptor 4 [K05218]
* P2RX5 (115602071): P2X purinoceptor 5 isoform X1 [K05219]
* P2RX6 (115614671): P2X purinoceptor 6 isoform X1 [K05221]
* POMC (115610053): pro-opiomelanocortin [K05228]
* AGRP (115601170): agouti related protein [K05231]
* TAC1 (115615746): protachykinin-1 isoform X1 [K05239]
* SLC1A1 (115600719): excitatory amino acid transporter 3 isoform X1 [K05612]
* SLC1A2 (115607379): excitatory amino acid transporter 2 isoform X1 [K05613]
* SLC1A3 (115600595): excitatory amino acid transporter 1 [K05614]
* SLC1A6 (115618237): excitatory amino acid transporter 4 isoform X1 [K05617]
* SLC1A7 (115611248): excitatory amino acid transporter 5 [K05618]
* 115618140: excitatory amino acid transporter 5-like isoform X1 [K05618]
* 115608943: D(1) dopamine receptor-like [K05840]
* DRD5 (115610443): D(1B) dopamine receptor [K05840]
* 115618469: D(1) dopamine receptor-like [K05840]
* PLCB2 (115606933): 1-phosphatidylinositol 4,5-bisphosphate phosphodiesterase beta-2 isoform X1 [K05858; EC 3.1.4.11]
* PLCB4 (115609999): 1-phosphatidylinositol 4,5-bisphosphate phosphodiesterase beta-4 isoform X1 [K05858; EC 3.1.4.11]
* PLCB1 (115610001): 1-phosphatidylinositol 4,5-bisphosphate phosphodiesterase beta-1 isoform X1 [K05858; EC 3.1.4.11]
* GNB3 (115601649): guanine nucleotide-binding protein G(I)/G(S)/G(T) subunit beta-3 [K07825]
* GNG2 (115607510): guanine nucleotide-binding protein G(I)/G(S)/G(O) subunit gamma-2 [K07826]
* ADCY1 (115612821): adenylate cyclase type 1 [K08041; EC 4.6.1.1]
* ADCY2 (115614173): adenylate cyclase type 2 isoform X1 [K08042; EC 4.6.1.1]
* ADCY3 (115610050): adenylate cyclase type 3 isoform X1 [K08043; EC 4.6.1.1]
* ADCY5 (115608320): adenylate cyclase type 5 isoform X1 [K08045; EC 4.6.1.1]
* ADCY6 (115618663): adenylate cyclase type 6 [K08046; EC 4.6.1.1]
* ADCY7 (115601291): adenylate cyclase type 7 isoform X1 [K08047; EC 4.6.1.1]
* ADCY8 (115616417): LOW QUALITY PROTEIN: adenylate cyclase type 8 [K08048; EC 4.6.1.1]
* ADCY9 (115607555): adenylate cyclase type 9 isoform X1 [K08049; EC 4.6.1.1]
* SLC18A2 (115608086): synaptic vesicular amine transporter [K08155]
* SLC18A1 (115618572): chromaffin granule amine transporter [K08155]
* P2RY13 (115611721): P2Y purinoceptor 13 [K08388]
* SLC17A7 (115602901): vesicular glutamate transporter 1 [K12302]
* SLC17A8 (115604898): vesicular glutamate transporter 3 [K12302]
* SLC17A6 (115606283): vesicular glutamate transporter 2 [K12302]
* SLC17A9 (115615371): solute carrier family 17 member 9 [K12303]
* SLC5A7 (115604371): high affinity choline transporter 1 isoform X1 [K14387]
* 115604459: high affinity choline transporter 1-like [K14387]
* SLC18A3 (115608246): vesicular acetylcholine transporter [K14636]
* 115609709: vesicular inhibitory amino acid transporter-like [K15015]
* SLC32A1 (115615167): vesicular inhibitory amino acid transporter [K15015]
* PDYN (115615213): proenkephalin-B [K15840]
* PENK (115613555): LOW QUALITY PROTEIN: proenkephalin-A [K18832]
* PRKCB (115606584): protein kinase C beta type isoform X1 [K19662; EC 2.7.11.13]
* PRKCG (115602904): LOW QUALITY PROTEIN: protein kinase C gamma type [K19663; EC 2.7.11.13]
* PNOC (115610045): prepronociceptin isoform X1 [K25696]
* OGFRL1 (115609756): opioid growth factor receptor-like protein 1 isoform X1 [K27951]
* OGFR (115615046): opioid growth factor receptor isoform X1 [K27951]
